Organism: Arabidopsis thaliana
Source: MapMan bin assignment (Mercator4 X4, Ensembl Plants 39)

Genes assigned to this bin (1):
- TIC21 (translocon at inner membrane of chloroplasts 21)

MapMan bin: Solute transport > carrier-mediated transport > PIC1 chloroplast iron permease
Identifier: 24.2.15
Parent bin: Solute transport > carrier-mediated transport
